A KEGG organism pathway
Organism: Bifidobacterium asteroides (Prokaryotes > Bacteria > Actinomycetota > Bifidobacterium)
Genes are placed on KEGG's reference pathway by orthology. The organism may not use every step.

Reactions:
Propanoyl-CoA => (S)-Methylmalonyl-CoA. ATP + Propanoyl-CoA + HCO3- <=> ADP + Orthophosphate + (S)-Methylmalonyl-CoA (R01859, EC 6.4.1.3). Catalysed by propionyl-CoA carboxylase beta subunit: BAST_1440; acetyl-CoA/propionyl-CoA/long-chain acyl-CoA carboxylase, biotin carboxylase, biotin carboxyl carrier protein: BAST_1441.
2-Phosphoglycolate => Glycolate. 2-Phosphoglycolate + H2O <=> Glycolate + Orthophosphate (R01334, EC 3.1.3.18). Catalysed by phosphoglycolate phosphatase: BAST_0742.
Hydrogen peroxide => Oxygen. 2 Hydrogen peroxide <=> Oxygen + 2 H2O (R00009, EC 1.11.1.6). Catalysed by catalase: BAST_0262.
Glyoxylate + L-Glutamate => 2-Oxoglutarate + Glycine. Glycine + 2-Oxoglutarate <=> Glyoxylate + L-Glutamate (R00372, EC 2.6.1.-). Catalysed by 2-aminoadipate transaminase: BAST_1683.
Glyoxylate => Glycine. L-Alanine + Glyoxylate <=> Pyruvate + Glycine (R00369, EC 2.6.1.-). Catalysed by 2-aminoadipate transaminase: BAST_1683.
Glycine => L-Serine. 5,10-Methylenetetrahydrofolate + Glycine + H2O <=> Tetrahydrofolate + L-Serine (R00945, EC 2.1.2.1). Catalysed by glycine hydroxymethyltransferase: BAST_0686.
Glycine => Ammonia. Glycine + Tetrahydrofolate + NAD+ <=> 5,10-Methylenetetrahydrofolate + Ammonia + CO2 + NADH + H+ (R01221, EC 1.4.1.27). Catalysed by dihydrolipoyl dehydrogenase: BAST_1062; glycine cleavage system H protein: BAST_0389.
Acetyl-CoA + Oxaloacetate <=> Citrate. Citrate + CoA <=> Acetyl-CoA + H2O + Oxaloacetate (R00351, EC 2.3.3.1). Catalysed by citrate synthase: BAST_1214.
Citrate <=> cis-Aconitate. Citrate <=> cis-Aconitate + H2O (R01325, EC 4.2.1.3). Catalysed by aconitate hydratase A / 2-methylisocitrate dehydratase: BAST_0613.
cis-Aconitate <=> Isocitrate. Isocitrate <=> cis-Aconitate + H2O (R01900, EC 4.2.1.3). Catalysed by aconitate hydratase A / 2-methylisocitrate dehydratase: BAST_0613.
L-Glutamate => L-Glutamine. ATP + L-Glutamate + Ammonia <=> ADP + Orthophosphate + L-Glutamine (R00253, EC 6.3.1.2). Catalysed by glutamine synthetase: BAST_0518, BAST_1064.
D-Glycerate => 2-Phospho-D-glycerate. D-Glycerate + ATP <=> 2-Phospho-D-glycerate + ADP (R08572, EC 2.7.1.165). Catalysed by glycerate 2-kinase: BAST_0428.
4-Hydroxy-2-oxoglutarate <=> Pyruvate + Glyoxylate (R00470, EC 4.1.3.42). Catalysed by 2-dehydro-3-deoxyphosphogluconate aldolase / (4S)-4-hydroxy-2-oxoglutarate aldolase: BAST_0318, BAST_1377.

Compounds on the reference map, across all species:
Oxygen; CO2; Ammonia; Pyruvate; Acetyl-CoA; L-Glutamate; 2-Oxoglutarate; Hydrogen peroxide; Acetate; Oxaloacetate; Glycine; Succinate; Glyoxylate; L-Aspartate; Formate; L-Glutamine; L-Serine; Succinyl-CoA; Propanoyl-CoA; Glycerone phosphate; Butanoyl-CoA; (S)-Malate; Citrate; Glycolate; Hydroxypyruvate; 3-Phospho-D-glycerate; Oxalate; D-Glycerate; Glycolaldehyde; Isocitrate; Oxalyl-CoA; Acetoacetyl-CoA; cis-Aconitate; meso-Tartaric acid; 2-Phospho-D-glycerate; (S)-Methylmalonyl-CoA; Formyl-CoA; Crotonoyl-CoA; Pentanoyl-CoA; (R,R)-Tartaric acid; Dihydroxyfumarate; 2-Phosphoglycolate; 4-Hydroxy-2-oxoglutarate; 2-Hydroxy-3-oxopropanoate; D-Ribulose 1,5-bisphosphate; (R)-Methylmalonyl-CoA; Ethylene glycol; Mesaconate; 3-Ethylmalate; 3-Oxalomalate; 3-Propylmalate; Formyl phosphate; 2-Hydroxy-3-oxoadipate; 2-Hydroxy-3-oxosuccinate; trans-2,3-Epoxysuccinate; (R)-3-Hydroxybutanoyl-CoA; L-threo-3-Methylaspartate; L-Malyl-CoA; Iminoaspartate; L-erythro-3-Methylmalyl-CoA; 2-Methylfumaryl-CoA; N-Formylderivatives; (2S)-Ethylmalonyl-CoA; (2S)-Methylsuccinyl-CoA; D-erythro-3-Hydroxyaspartate; (2R)-Ethylmalonyl-CoA; D-Ribulose 1-phosphate

This pathway is Glyoxylate and dicarboxylate metabolism - Bifidobacterium asteroides.
KEGG pathway bast00630
Class: Metabolism > Carbohydrate metabolism

Related pathways:
Glycolysis / Gluconeogenesis; Citrate cycle (TCA cycle); Pentose phosphate pathway; Fatty acid degradation; Purine metabolism; Alanine, aspartate and glutamate metabolism; Glycine, serine and threonine metabolism; Cysteine and methionine metabolism; Pyruvate metabolism; Carbon fixation by Calvin cycle; Vitamin B6 metabolism; Nitrogen metabolism
